Fatty acid degradation - Lichenihabitans sp. PAMC28606
KEGG pathway liz00071
Organism: Lichenihabitans sp. PAMC28606 (Prokaryotes > Bacteria > Alphaproteobacteria > Lichenihabitans)
Derived from the reference map by orthology, which does not show that the pathway is active here.
Class: Metabolism > Lipid metabolism

beta-Oxidation (module M00087, partly present)
(1) Palmitoyl-CoA => trans-Hexadec-2-enoyl-CoA. Palmitoyl-CoA + FAD <=> trans-Hexadec-2-enoyl-CoA + FADH2 (R01279, EC 1.3.8.7). Catalysed by acyl-CoA dehydrogenase: LGH83_16495.
(2) trans-Hexadec-2-enoyl-CoA <=> (S)-3-Hydroxyhexadecanoyl-CoA. (S)-3-Hydroxyhexadecanoyl-CoA <=> trans-Hexadec-2-enoyl-CoA + H2O (R04738, EC 4.2.1.17). Catalysed by 3-hydroxyacyl-CoA dehydrogenase / enoyl-CoA hydratase / 3-hydroxybutyryl-CoA epimerase: LGH83_07015.
(3) (S)-3-Hydroxyhexadecanoyl-CoA <=> 3-Oxopalmitoyl-CoA. (S)-3-Hydroxyhexadecanoyl-CoA + NAD+ <=> 3-Oxopalmitoyl-CoA + NADH + H+ (R04737, EC 1.1.1.35). Catalysed by 3-hydroxyacyl-CoA dehydrogenase / enoyl-CoA hydratase / 3-hydroxybutyryl-CoA epimerase: LGH83_07015.
(4) 3-Oxopalmitoyl-CoA <=> Tetradecanoyl-CoA + Acetyl-CoA. Reaction R03991. No gene is listed for this step.
(5) Tetradecanoyl-CoA => trans-Tetradec-2-enoyl-CoA. Tetradecanoyl-CoA + FAD <=> trans-Tetradec-2-enoyl-CoA + FADH2 (R03990, EC 1.3.8.7). Catalysed by acyl-CoA dehydrogenase: LGH83_16495.
(6) trans-Tetradec-2-enoyl-CoA <=> (S)-3-Hydroxytetradecanoyl-CoA. (S)-3-Hydroxytetradecanoyl-CoA <=> trans-Tetradec-2-enoyl-CoA + H2O (R04740, EC 4.2.1.17). Catalysed by 3-hydroxyacyl-CoA dehydrogenase / enoyl-CoA hydratase / 3-hydroxybutyryl-CoA epimerase: LGH83_07015.
(7) (S)-3-Hydroxytetradecanoyl-CoA <=> 3-Oxotetradecanoyl-CoA. (S)-3-Hydroxytetradecanoyl-CoA + NAD+ <=> 3-Oxotetradecanoyl-CoA + NADH (R04739, EC 1.1.1.35). Catalysed by 3-hydroxyacyl-CoA dehydrogenase / enoyl-CoA hydratase / 3-hydroxybutyryl-CoA epimerase: LGH83_07015.
(8) 3-Oxotetradecanoyl-CoA <=> Lauroyl-CoA + Acetyl-CoA. Reaction R03858. No gene is listed for this step.
(9) Lauroyl-CoA => 2-trans-Dodecenoyl-CoA. Lauroyl-CoA + FAD <=> 2-trans-Dodecenoyl-CoA + FADH2 (R03857, EC 1.3.8.7). Catalysed by acyl-CoA dehydrogenase: LGH83_16495.
(10) 2-trans-Dodecenoyl-CoA <=> (S)-3-Hydroxydodecanoyl-CoA. (S)-3-Hydroxydodecanoyl-CoA <=> 2-trans-Dodecenoyl-CoA + H2O (R04170, EC 4.2.1.17). Catalysed by 3-hydroxyacyl-CoA dehydrogenase / enoyl-CoA hydratase / 3-hydroxybutyryl-CoA epimerase: LGH83_07015.
(11) (S)-3-Hydroxydodecanoyl-CoA <=> 3-Oxododecanoyl-CoA. (S)-3-Hydroxydodecanoyl-CoA + NAD+ <=> 3-Oxododecanoyl-CoA + NADH + H+ (R04741, EC 1.1.1.35). Catalysed by 3-hydroxyacyl-CoA dehydrogenase / enoyl-CoA hydratase / 3-hydroxybutyryl-CoA epimerase: LGH83_07015.
(12) 3-Oxododecanoyl-CoA <=> Decanoyl-CoA + Acetyl-CoA. Reaction R04742. No gene is listed for this step.
(13) Decanoyl-CoA => trans-Dec-2-enoyl-CoA. Decanoyl-CoA + FAD <=> trans-Dec-2-enoyl-CoA + FADH2 (R04754, EC 1.3.8.7). Catalysed by acyl-CoA dehydrogenase: LGH83_16495.
(14) trans-Dec-2-enoyl-CoA <=> (S)-Hydroxydecanoyl-CoA. (S)-Hydroxydecanoyl-CoA <=> trans-Dec-2-enoyl-CoA + H2O (R04744, EC 4.2.1.17). Catalysed by 3-hydroxyacyl-CoA dehydrogenase / enoyl-CoA hydratase / 3-hydroxybutyryl-CoA epimerase: LGH83_07015.
(15) (S)-Hydroxydecanoyl-CoA <=> 3-Oxodecanoyl-CoA. Reaction R04743. No gene is listed for this step.
(16) 3-Oxodecanoyl-CoA <=> Octanoyl-CoA + Acetyl-CoA. Reaction R03778. No gene is listed for this step.
(17) Octanoyl-CoA => trans-Oct-2-enoyl-CoA. Octanoyl-CoA + FAD <=> trans-Oct-2-enoyl-CoA + FADH2 (R03777, EC 1.3.8.7). Catalysed by acyl-CoA dehydrogenase: LGH83_16495.
(18) trans-Oct-2-enoyl-CoA <=> (S)-3-Hydroxyoctanoyl-CoA. (S)-3-Hydroxyoctanoyl-CoA <=> trans-Oct-2-enoyl-CoA + H2O (R04746, EC 4.2.1.17). Catalysed by 3-hydroxyacyl-CoA dehydrogenase / enoyl-CoA hydratase / 3-hydroxybutyryl-CoA epimerase: LGH83_07015.
(19) (S)-3-Hydroxyoctanoyl-CoA <=> 3-Oxooctanoyl-CoA. (S)-3-Hydroxyoctanoyl-CoA + NAD+ <=> 3-Oxooctanoyl-CoA + NADH + H+ (R04745, EC 1.1.1.35). Catalysed by 3-hydroxyacyl-CoA dehydrogenase / enoyl-CoA hydratase / 3-hydroxybutyryl-CoA epimerase: LGH83_07015.
(20) 3-Oxooctanoyl-CoA <=> Hexanoyl-CoA + Acetyl-CoA. Reaction R04747. No gene is listed for this step.
(21) Hexanoyl-CoA => trans-Hex-2-enoyl-CoA. Hexanoyl-CoA + FAD <=> trans-Hex-2-enoyl-CoA + FADH2 (R04751, EC 1.3.8.7). Catalysed by acyl-CoA dehydrogenase: LGH83_16495.
(22) trans-Hex-2-enoyl-CoA <=> (S)-Hydroxyhexanoyl-CoA. (S)-Hydroxyhexanoyl-CoA <=> trans-Hex-2-enoyl-CoA + H2O (R04749, EC 4.2.1.17). Catalysed by 3-hydroxyacyl-CoA dehydrogenase / enoyl-CoA hydratase / 3-hydroxybutyryl-CoA epimerase: LGH83_07015.
(23) (S)-Hydroxyhexanoyl-CoA <=> 3-Oxohexanoyl-CoA. (S)-Hydroxyhexanoyl-CoA + NAD+ <=> 3-Oxohexanoyl-CoA + NADH + H+ (R04748, EC 1.1.1.35). Catalysed by 3-hydroxyacyl-CoA dehydrogenase / enoyl-CoA hydratase / 3-hydroxybutyryl-CoA epimerase: LGH83_07015.
(24) 3-Oxohexanoyl-CoA <=> Butanoyl-CoA + Acetyl-CoA. Acetyl-CoA + Butanoyl-CoA <=> CoA + 3-Oxohexanoyl-CoA (R01177, EC 2.3.1.9). Catalysed by acetyl-CoA C-acetyltransferase: LGH83_07010, LGH83_12365.
(25) Butanoyl-CoA => Crotonoyl-CoA. Butanoyl-CoA + FAD <=> FADH2 + Crotonoyl-CoA (R01175, EC 1.3.8.7). Catalysed by acyl-CoA dehydrogenase: LGH83_16495.
(26) Crotonoyl-CoA <=> (S)-3-Hydroxybutanoyl-CoA. (S)-3-Hydroxybutanoyl-CoA <=> Crotonoyl-CoA + H2O (R03026, EC 4.2.1.17). Catalysed by 3-hydroxyacyl-CoA dehydrogenase / enoyl-CoA hydratase / 3-hydroxybutyryl-CoA epimerase: LGH83_07015.
(27) (S)-3-Hydroxybutanoyl-CoA <=> Acetoacetyl-CoA. (S)-3-Hydroxybutanoyl-CoA + NAD+ <=> Acetoacetyl-CoA + NADH + H+ (R01975, EC 1.1.1.35). Catalysed by 3-hydroxyacyl-CoA dehydrogenase / enoyl-CoA hydratase / 3-hydroxybutyryl-CoA epimerase: LGH83_07015.
(28) Acetoacetyl-CoA <=> Acetyl-CoA. 2 Acetyl-CoA <=> CoA + Acetoacetyl-CoA (R00238, EC 2.3.1.9). Catalysed by acetyl-CoA C-acetyltransferase: LGH83_07010, LGH83_12365.

Further reactions
(S)-3-Hydroxybutanoyl-CoA <=> (R)-3-Hydroxybutanoyl-CoA (R03276, EC 5.1.2.3). Catalysed by 3-hydroxyacyl-CoA dehydrogenase / enoyl-CoA hydratase / 3-hydroxybutyryl-CoA epimerase: LGH83_07015.
Acyl-carrier protein + Long-chain fatty acid <=> Long-chain acyl-[acyl-carrier protein]. ATP + Long-chain fatty acid + Acyl-carrier protein <=> AMP + Diphosphate + Long-chain acyl-[acyl-carrier protein] (R01406, EC 6.2.1.20). Catalysed by acyl-[acyl-carrier-protein]-phospholipid O-acyltransferase / long-chain-fatty-acid--[acyl-carrier-protein] ligase: LGH83_08035.
Glutaryl-CoA => Crotonoyl-CoA. Glutaryl-CoA + FAD <=> FADH2 + Crotonoyl-CoA + CO2 (R02487, EC 1.3.8.6). Catalysed by glutaryl-CoA dehydrogenase: LGH83_18845.
Primary alcohol <=> Aldehyde. Primary alcohol + NAD+ <=> Aldehyde + NADH + H+ (R00623, EC 1.1.1.1). Catalysed by S-(hydroxymethyl)glutathione dehydrogenase / alcohol dehydrogenase: LGH83_08970.
Aldehyde <=> Fatty acid. Aldehyde + NAD+ + H2O <=> Fatty acid + NADH + H+ (R00631, EC 1.2.1.3). Catalysed by aldehyde dehydrogenase (NAD+): LGH83_11810, LGH83_14420.

Compounds on the reference map, across all species
CoA; Acetyl-CoA; Aldehyde; Butanoyl-CoA; Palmitoyl-CoA; Fatty acid; Primary alcohol; Acyl-carrier protein; Hexadecanoic acid; Acetoacetyl-CoA; Reduced rubredoxin; Oxidized rubredoxin; Glutarate; Hexadecanal; Glutaryl-CoA; Long-chain fatty acid; 1-Hexadecanol; Crotonoyl-CoA; (S)-3-Hydroxybutanoyl-CoA; Alkane; Lauroyl-CoA; Octanoyl-CoA; Tetradecanoyl-CoA; L-Palmitoylcarnitine; 2-trans-Dodecenoyl-CoA; omega-Hydroxy fatty acid; (R)-3-Hydroxybutanoyl-CoA; alpha-Hydroxy fatty acid; (S)-3-Hydroxyhexadecanoyl-CoA; 3-Oxopalmitoyl-CoA; (S)-3-Hydroxytetradecanoyl-CoA; 3-Oxotetradecanoyl-CoA; (S)-3-Hydroxydodecanoyl-CoA; 3-Oxododecanoyl-CoA; (S)-Hydroxydecanoyl-CoA; 3-Oxodecanoyl-CoA; (S)-3-Hydroxyoctanoyl-CoA; 3-Oxooctanoyl-CoA; (S)-Hydroxyhexanoyl-CoA; 3-Oxohexanoyl-CoA; Hexanoyl-CoA; trans-Hex-2-enoyl-CoA; trans-Hexadec-2-enoyl-CoA; trans-Tetradec-2-enoyl-CoA; Decanoyl-CoA; trans-Dec-2-enoyl-CoA; trans-Oct-2-enoyl-CoA; trans,cis-Lauro-2,6-dienoyl-CoA; cis,cis-3,6-Dodecadienoyl-CoA; Long-chain acyl-[acyl-carrier protein]

Related pathways
Citrate cycle (TCA cycle); Fatty acid biosynthesis; Glycerolipid metabolism; Glyoxylate and dicarboxylate metabolism; Butanoate metabolism
